Pentose and glucuronate interconversions - Humibacter ginsenosidimutans
KEGG pathway huw00040
Organism: Humibacter ginsenosidimutans (Prokaryotes > Bacteria > Actinomycetota > Humibacter)
Genes are placed on KEGG's reference pathway by orthology. The organism may not use every step.
Only part of this genome's gene assignments is listed here.
Class: Metabolism > Carbohydrate metabolism

## Glucuronate degradation, glucuronate => pyruvate + glyceraldehyde-3P (module M00061, complete in this genome)
(1) D-Glucuronate <=> D-Fructuronate (R01482, EC 5.3.1.12). Catalysed by glucuronate isomerase: uxaC (FPZ11_06550).
(2) D-Fructuronate <=> D-Mannonate. D-Mannonate + NAD+ <=> D-Fructuronate + NADH + H+ (R02454, EC 1.1.1.57). Catalysed by fructuronate reductase: FPZ11_04815, FPZ11_06510.
(3) D-Mannonate <=> 2-Dehydro-3-deoxy-D-gluconate. D-Mannonate <=> 2-Dehydro-3-deoxy-D-gluconate + H2O (R05606, EC 4.2.1.8). Catalysed by mannonate dehydratase: FPZ11_06505.
(4) 2-Dehydro-3-deoxy-D-gluconate <=> 2-Dehydro-3-deoxy-6-phospho-D-gluconate. ATP + 2-Dehydro-3-deoxy-D-gluconate <=> ADP + 2-Dehydro-3-deoxy-6-phospho-D-gluconate (R01541, EC 2.7.1.45). Catalysed by 2-dehydro-3-deoxygluconokinase: FPZ11_07735.
(5) 2-Dehydro-3-deoxy-6-phospho-D-gluconate <=> Pyruvate + D-Glyceraldehyde 3-phosphate. 2-Dehydro-3-deoxy-6-phospho-D-gluconate <=> D-Glyceraldehyde 3-phosphate + Pyruvate (R05605, EC 4.1.2.14). Catalysed by 2-dehydro-3-deoxyphosphogluconate aldolase / (4S)-4-hydroxy-2-oxoglutarate aldolase: FPZ11_07740, FPZ11_08785.

## Further reactions
- UDP-glucose <=> UDP-glucuronate. UDP-glucose + H2O + 2 NAD+ <=> UDP-glucuronate + 2 NADH + 2 H+ (R00286, EC 1.1.1.22). Catalysed by UDPglucose 6-dehydrogenase: FPZ11_13895.
- Xylitol <=> D-Xylulose. Xylitol + NAD+ <=> D-Xylulose + NADH + H+ (R01896, EC 1.1.1.14). Catalysed by L-iditol 2-dehydrogenase: FPZ11_14665.
- D-Xylulose <=> D-Xylulose 5-phosphate. ATP + D-Xylulose <=> ADP + D-Xylulose 5-phosphate (R01639, EC 2.7.1.17). Catalysed by xylulokinase: FPZ11_15380.
- Digalacturonate => D-Galacturonate. Digalacturonate + H2O <=> 2 D-Galacturonate (R07413, EC 3.2.1.67). Catalysed by galacturan 1,4-alpha-galacturonidase: FPZ11_04855.
- D-Glucose 1-phosphate => UDP-glucose. UTP + D-Glucose 1-phosphate <=> Diphosphate + UDP-glucose (R00289, EC 2.7.7.9). Catalysed by UTP--glucose-1-phosphate uridylyltransferase: galU (FPZ11_07980).
- D-Galacturonate <=> D-Tagaturonate (R01983, EC 5.3.1.12). Catalysed by glucuronate isomerase: uxaC.
- L-Xylulose <=> L-Xylulose 1-phosphate. ATP + L-Xylulose <=> ADP + L-Xylulose 1-phosphate (R01902, EC 2.7.1.5). Catalysed by rhamnulokinase: FPZ11_13935.
- L-Xylulose <=> L-Lyxose (R01906, EC 5.3.1.-). Catalysed by L-rhamnose isomerase / sugar isomerase: rhaI (FPZ11_13950).
- 2-Dehydro-3-deoxy-D-xylonate => 2,5-Dioxopentanoate. 2-Dehydro-3-deoxy-D-xylonate <=> 2,5-Dioxopentanoate + H2O (R09186, EC 4.2.1.141). Catalysed by 2-dehydro-3-deoxy-D-arabinonate dehydratase: FPZ11_10065.
- D-Xylose <=> D-Xylulose (R01432, EC 5.3.1.5). Catalysed by xylose isomerase: FPZ11_17060.
- Xylitol => D-Xylose. Xylitol + Oxygen <=> D-Xylose + Hydrogen peroxide (R07152, EC 1.1.3.41). Catalysed by alditol oxidase: FPZ11_11120.
- D-Ribulose 5-phosphate <=> D-Xylulose 5-phosphate (R01529, EC 5.1.3.1). Catalysed by ribulose-phosphate 3-epimerase: rpe (FPZ11_02580).
- L-Arabinose <=> L-Ribulose (R01761, EC 5.3.1.4). Catalysed by L-arabinose isomerase: araA (FPZ11_17325).
- L-Ribulose 5-phosphate <=> D-Xylulose 5-phosphate (R05850, EC 5.1.3.4). Catalysed by L-ribulose-5-phosphate 4-epimerase: FPZ11_17315.

## Modules complete in this genome
- Glucuronate degradation, glucuronate => pyruvate + glyceraldehyde-3P (M00061)
